Ectoine biosynthesis in Rhizobium johnstonii 3841

Class: Amine and polyamine biosynthesis. Proteins placed by automatic annotation (unreviewed entries).

Sub-pathway: L-ectoine from L-aspartate 4-semialdehyde
Step 3 of 3: ectoine synthase (EC 4.2.1.108). Genes: ectC (RL3086, Q1MEQ2)
  (2S)-4-acetamido-2-aminobutanoate = L-ectoine + H2O [RHEA:17281]
